MapMan bin: Lipid metabolism > sphingolipid metabolism > sphingolipid homeostasis > ceramidase activities > neutral ceramidase (NCER)
Species: Beta vulgaris subsp. vulgaris
Database: MapMan bin assignment (MapMan store resource 534)
Identifier: 5.4.6.1.1
Parent bin: Lipid metabolism > sphingolipid metabolism > sphingolipid homeostasis > ceramidase activities

Genes assigned to this bin (1):
- bv7_172910_myap
